Organism: Mycobacterium ulcerans Agy99. Proteins placed by automatic annotation (unreviewed entries).

Sub-pathway: ppGpp from GTP
Step 1 of 2: GTP diphosphokinase (EC 2.7.6.5). Genes: relA (MUL_1729, A0PPE5)
  GTP + ATP = guanosine 3'-diphosphate 5'-triphosphate + AMP [RHEA:22088]

Pathway: ppGpp biosynthesis (purine metabolism) in Mycobacterium ulcerans Agy99.
